# Dioxin degradation - Thalassotalea sp. HSM 43
KEGG pathway tht00621
Organism: Thalassotalea sp. HSM 43 (Prokaryotes > Bacteria > other Gammaproteobacteria > Thalassotalea)
The steps and any description are KEGG's general ones. This genome's genes are matched to them by orthology.
Class: Metabolism > Xenobiotics biodegradation and metabolism

Dioxins and dioxin-like compounds, including PCDDs, PCDFs and PCBs, are persistent organic pollutants (POPs) that are resistant to environmental degradation. However, POPs can be degraded by certain microorganisms with acquisition of a novel set of enzymes, such as biphenyl degradation by Paraburkholderia xenovorans LB400 involving four novel enzymes encoded in operon-like structures. DDT, another POP, and carbazol are also known to be degraded in similar pathways.

## Reactions
- 2-Hydroxy-2,4-pentadienoate => 4-Hydroxy-2-oxopentanoate. 2-Hydroxy-2,4-pentadienoate + H2O <=> 4-Hydroxy-2-oxopentanoate (R02601, EC 4.2.1.80). Catalysed by 2-oxopent-4-enoate/cis-2-oxohex-4-enoate hydratase: E2K93_11200.
- 4-Hydroxy-2-oxopentanoate => Pyruvate + Acetaldehyde. Acetaldehyde + Pyruvate <=> 4-Hydroxy-2-oxopentanoate (R00750, EC 4.1.3.39). Catalysed by 4-hydroxy-2-oxovalerate/4-hydroxy-2-oxohexanoate aldolase: dmpG (E2K93_11210).
- Acetaldehyde => Acetyl-CoA. Acetaldehyde + CoA + NAD+ <=> Acetyl-CoA + NADH + H+ (R00228, EC 1.2.1.10). Catalysed by acetaldehyde/propanal dehydrogenase: E2K93_11205.
